Nucleotide metabolism > purines > catabolism > ureidoglycolate amidohydrolase
Allium sativum, MapMan bin assignment (PLAZA 5.0)

Identifier: 6.1.5.10
Parent bin: Nucleotide metabolism > purines > catabolism

Genes assigned to this bin (1):
- Asa1G01467
